IMP biosynthesis via de novo pathway in Vibrio gazogenes DSM 21264 = NBRC 103151

Class: Purine metabolism. Proteins placed by automatic annotation (unreviewed entries).

Sub-pathway: IMP from 5-formamido-1-(5-phospho-D-ribosyl)imidazole-4-carboxamide
Step 1 of 1: IMP cyclohydrolase (EC 3.5.4.10); phosphoribosylaminoimidazolecarboxamide formyltransferase (EC 2.1.2.3). Genes: purH (SAMN02745781_03563, A0A1M5FSA9)
  IMP + H2O = 5-formamido-1-(5-phospho-D-ribosyl)imidazole-4-carboxamide [RHEA:18445]
  (6R)-10-formyltetrahydrofolate + 5-amino-1-(5-phospho-beta-D-ribosyl)imidazole-4-carboxamide = 5-formamido-1-(5-phospho-D-ribosyl)imidazole-4-carboxamide + (6S)-5,6,7,8-tetrahydrofolate [RHEA:22192]

Sub-pathway: N(1)-(5-phospho-D-ribosyl)glycinamide from 5-phospho-alpha-D-ribose 1-diphosphate
Step 1 of 2: amidophosphoribosyltransferase (EC 2.4.2.14). Genes: purF (SAMN02745781_03793, A0A1M5GGD0)
  5-phospho-beta-D-ribosylamine + L-glutamate + diphosphate = 5-phospho-alpha-D-ribose 1-diphosphate + L-glutamine + H2O [RHEA:14905]
Step 2 of 2: phosphoribosylamine--glycine ligase (EC 6.3.4.13). Genes: purD (SAMN02745781_03562, A0A1M5FS94)
  5-phospho-beta-D-ribosylamine + glycine + ATP = N(1)-(5-phospho-beta-D-ribosyl)glycinamide + ADP + phosphate + H(+) [RHEA:17453]

Sub-pathway: N(2)-formyl-N(1)-(5-phospho-D-ribosyl)glycinamide from N(1)-(5-phospho-D-ribosyl)glycinamide (10-formyl THF route)
Step 1 of 1: phosphoribosylglycinamide formyltransferase 1 (EC 2.1.2.2). Genes: purN (SAMN02745781_01013, A0A1M4X4R1)
  N(1)-(5-phospho-beta-D-ribosyl)glycinamide + (6R)-10-formyltetrahydrofolate = N(2)-formyl-N(1)-(5-phospho-beta-D-ribosyl)glycinamide + (6S)-5,6,7,8-tetrahydrofolate + H(+) [RHEA:15053]

Sub-pathway: N(2)-formyl-N(1)-(5-phospho-D-ribosyl)glycinamide from N(1)-(5-phospho-D-ribosyl)glycinamide (formate route)
Step 1 of 1: phosphoribosylglycinamide formyltransferase 2 (EC 6.3.1.21). Genes: purT (SAMN02745781_01941, A0A1M5AMH5)
  N(1)-(5-phospho-beta-D-ribosyl)glycinamide + formate + ATP = N(2)-formyl-N(1)-(5-phospho-beta-D-ribosyl)glycinamide + ADP + phosphate + H(+) [RHEA:24829]

Sub-pathway: 5-amino-1-(5-phospho-D-ribosyl)imidazole from N(2)-formyl-N(1)-(5-phospho-D-ribosyl)glycinamide
Step 1 of 2: phosphoribosylformylglycinamidine synthase (EC 6.3.5.3). Genes: purL (SAMN02745781_02829, A0A1M5DDU0)
  N(2)-formyl-N(1)-(5-phospho-beta-D-ribosyl)glycinamide + L-glutamine + ATP + H2O = 2-formamido-N(1)-(5-O-phospho-beta-D-ribosyl)acetamidine + L-glutamate + ADP + phosphate + H(+) [RHEA:17129]
Step 2 of 2: phosphoribosylformylglycinamidine cyclo-ligase (EC 6.3.3.1). Genes: purM (SAMN02745781_01014, A0A1M4X4U7)
  2-formamido-N(1)-(5-O-phospho-beta-D-ribosyl)acetamidine + ATP = 5-amino-1-(5-phospho-beta-D-ribosyl)imidazole + ADP + phosphate + H(+) [RHEA:23032]

Sub-pathway: 5-amino-1-(5-phospho-D-ribosyl)imidazole-4-carboxylate from 5-amino-1-(5-phospho-D-ribosyl)imidazole (N5-CAIR route)
Step 1 of 2: 5-(carboxyamino)imidazole ribonucleotide synthase (EC 6.3.4.18). Genes: purK (SAMN02745781_04051, A0A1M5HB38)
  5-amino-1-(5-phospho-beta-D-ribosyl)imidazole + hydrogencarbonate + ATP = 5-carboxyamino-1-(5-phospho-D-ribosyl)imidazole + ADP + phosphate + 2 H(+) [RHEA:19317]
Step 2 of 2: 5-(carboxyamino)imidazole ribonucleotide mutase (EC 5.4.99.18). Genes: purE (SAMN02745781_04052, A0A1M5HAZ8)
  5-carboxyamino-1-(5-phospho-D-ribosyl)imidazole + H(+) = 5-amino-1-(5-phospho-D-ribosyl)imidazole-4-carboxylate [RHEA:13193]

Sub-pathway: 5-amino-1-(5-phospho-D-ribosyl)imidazole-4-carboxamide from 5-amino-1-(5-phospho-D-ribosyl)imidazole-4-carboxylate
Step 1 of 2: phosphoribosylaminoimidazolesuccinocarboxamide synthase (EC 6.3.2.6). Genes: purC (SAMN02745781_01374, A0A1M4YMQ6)
  5-amino-1-(5-phospho-D-ribosyl)imidazole-4-carboxylate + L-aspartate + ATP = (2S)-2-[5-amino-1-(5-phospho-beta-D-ribosyl)imidazole-4-carboxamido]succinate + ADP + phosphate + 2 H(+) [RHEA:22628]
Step 2 of 2: adenylosuccinate lyase (EC 4.3.2.2). Genes: SAMN02745781_02005 (A0A1M5ARR9)
  N(6)-(1,2-dicarboxyethyl)-AMP = fumarate + AMP [RHEA:16853]
  (2S)-2-[5-amino-1-(5-phospho-beta-D-ribosyl)imidazole-4-carboxamido]succinate = 5-amino-1-(5-phospho-beta-D-ribosyl)imidazole-4-carboxamide + fumarate [RHEA:23920]

Sub-pathway: formate from 10-formyl-5,6,7,8-tetrahydrofolate
Step 1 of 1: formyltetrahydrofolate deformylase (EC 3.5.1.10). Genes: purU (SAMN02745781_03181, A0A1M5EJS8), purU (SAMN02745781_03284, A0A1M5EWH5)
  (6R)-10-formyltetrahydrofolate + H2O = (6S)-5,6,7,8-tetrahydrofolate + formate + H(+) [RHEA:19833]
